MapMan bin: Cell cycle organisation > cell cycle control > cyclin-dependent regulation > cyclin activities > cyclin (CYCD)
Species: Petunia axillaris
Database: MapMan bin assignment (PLAZA 5.0)
Identifier: 13.1.1.1.4
Parent bin: Cell cycle organisation > cell cycle control > cyclin-dependent regulation > cyclin activities

Genes assigned to this bin (10):
Peaxi162Scf00003g02442, Peaxi162Scf00007g02126, Peaxi162Scf00044g02012, Peaxi162Scf00281g00059, Peaxi162Scf00421g00612, Peaxi162Scf00447g00058, Peaxi162Scf00485g00119, Peaxi162Scf00549g00427, Peaxi162Scf00600g00024, Peaxi162Scf11003g00016
